A KEGG organism pathway
Organism: Leuconostoc mesenteroides subsp. mesenteroides ATCC 8293 (Prokaryotes > Bacteria > Bacilli > Leuconostoc)
Projected from a reference pathway through KEGG orthologs, so not all of it need apply to this organism.

Reactions
* Uroporphyrinogen III => Coproporphyrinogen III. Uroporphyrinogen III <=> Coproporphyrinogen III + 4 CO2 (R03197, EC 4.1.1.37). Catalysed by uroporphyrinogen decarboxylase: LEUM_0135.
* Protoporphyrin => Heme. Protoporphyrin + Fe2+ <=> Heme + 2 H+ (R00310, EC 4.98.1.1). Catalysed by protoporphyrin/coproporphyrin ferrochelatase: LEUM_0412.
* Coproporphyrin III => Fe-coproporphyrin III. Fe-coproporphyrin III + 2 H+ <=> Coproporphyrin III + Fe2+ (R11329, EC 4.99.1.9). Catalysed by protoporphyrin/coproporphyrin ferrochelatase: LEUM_0412.
* Uroporphyrinogen I => Coproporphyrinogen I. Uroporphyrinogen I <=> Coproporphyrinogen I + 4 CO2 (R04972, EC 4.1.1.37). Catalysed by uroporphyrinogen decarboxylase: LEUM_0135.

The pathway described above: Porphyrin metabolism - Leuconostoc mesenteroides subsp. mesenteroides ATCC 8293
KEGG pathway lme00860
Class: Metabolism > Metabolism of cofactors and vitamins
